One subsystem of Path2Models BMID000000140798, a genome-scale metabolic model of Rickettsia rickettsii (strain Sheila Smith): 26 reactions and 25 genes.
The model assigns no subsystems; reactions are grouped by the KEGG pathway of their KEGG reaction, so a group may be only a fragment of its pathway. Arrows are two-way because the pipeline did not curate directions.

- UDP + ADP ⇌ ATP + UMP(2-) in the intracellular. ATP:UMP phosphotransferase (EC 2.7.4.14, 2.7.4.22, 2.7.4.25, 2.7.4.4), encoded by pyrH or cmk. KEGG R00158.
- H(+) + UDP + ATP ⇌ UTP (3-) + ADP in the intracellular. ATP:UDP phosphotransferase (EC 2.7.4.6), encoded by ndk. KEGG R00156.
- diphosphate(3-) + A 3'-phosphopolynucleotide ⇌ UTP (3-) + A 3'-phosphopolynucleotide in the intracellular. UTP:RNA uridylyltransferase (EC 2.7.7.48, 2.7.7.52, 2.7.7.6), encoded by rpoB or rpoC or rpoZ or A1G_RS04860. KEGG R00443.
- UDP + A 3'-phosphopolynucleotide ⇌ A 3'-phosphopolynucleotide + phosphate in the intracellular. polyribonucleotide:phosphate uridylyltransferase (EC 2.7.7.8), encoded by pnp. KEGG R00438.
- A 3'-phosphopolynucleotide + CTP(3-) ⇌ diphosphate(3-) + A 3'-phosphopolynucleotide in the intracellular. CTP:RNA cytidylyltransferase (DNA-directed) (EC 2.7.7.48, 2.7.7.6), encoded by rpoB or rpoC or rpoZ or A1G_RS04860. KEGG R00442.
- CDP + A 3'-phosphopolynucleotide ⇌ A 3'-phosphopolynucleotide + phosphate in the intracellular. polyribonucleotide:phosphate cytidylyltransferase (EC 2.7.7.8), encoded by pnp. KEGG R00440.
- diphosphate(3-) + DNA ⇌ dCTP(3-) + DNA in the intracellular. Deoxycytidine triphosphate:DNA deoxynucleotidyltransferase (DNA-directed) (EC 2.7.7.7), encoded by A1G_RS01100 or holA or dnaN or dnaQ or polA or dnaE or dnaX or A1G_RS06565. KEGG R00377.
- H(+) + ATP + dCDP ⇌ dCTP(3-) + ADP in the intracellular. ATP:dCDP phosphotransferase (EC 2.7.4.6), encoded by ndk. KEGG R02326.
- H(+) + H2O + dCTP(3-) ⇌ NH4(+) + dUTP(3-) in the intracellular. dCTP aminohydrolase (EC 3.5.4.13, 3.5.4.14), encoded by dcd. KEGG R02325.
- H2O + dUTP(3-) ⇌ H(+) + diphosphate(3-) + dUMP in the intracellular. dUTP nucleotidohydrolase (EC 3.6.1.19, 3.6.1.23), encoded by dut. KEGG R02100.
- H(+) + (6R)-5,10-methylenetetrahydrofolate + dUMP + NADPH ⇌ dTMP + NADP(+) + (6S)-5,6,7,8-tetrahydrofolate in the intracellular. 5,10-methylenetetrahydrofolate,NADPH:dUMP C-methyltransferase (EC 2.1.1.148), encoded by thyX. KEGG R06613.
- dTDP + ADP ⇌ dTMP + ATP in the intracellular. ATP:dTMP phosphotransferase (EC 2.7.4.12, 2.7.4.9), encoded by tmk. KEGG R02094.
- H(+) + thioredoxin disulfide + NADPH ⇌ thioredoxin + NADP(+) in the intracellular. NADPH:oxidized-thioredoxin oxidoreductase (EC 1.6.4.5, 1.8.1.9), encoded by trxB or A1G_RS03260. KEGG R02016.
- thioredoxin + UDP ⇌ thioredoxin disulfide + H2O + dUDP in the intracellular. 2'-Deoxyuridine 5'-diphosphate:oxidized-thioredoxin 2'-oxidoreductase (EC 1.17.4.1), encoded by A1G_RS03330 or A1G_RS03340. KEGG R02018.
- H(+) + ATP + dUDP ⇌ dUTP(3-) + ADP in the intracellular. ATP:dUDP phosphotransferase (EC 2.7.4.6), encoded by ndk. KEGG R02331.
- dUDP + ADP ⇌ dUMP + ATP in the intracellular. ATP:dUMP phosphotransferase (EC 2.7.4.14, 2.7.4.22, 2.7.4.25, 2.7.4.4, 2.7.4.9, 2.7.4.-), encoded by tmk. KEGG R02098.
- thioredoxin + CDP ⇌ thioredoxin disulfide + H2O + dCDP in the intracellular. 2'-Deoxycytidine diphosphate:oxidized-thioredoxin 2'-oxidoreductase (EC 1.17.4.1), encoded by A1G_RS03330 or A1G_RS03340. KEGG R02024.
- dCDP + ADP ⇌ dCMP(2-) + ATP in the intracellular. ATP:dCMP phosphotransferase (EC 2.7.4.14, 2.7.4.25, 2.7.4.-), encoded by cmk. KEGG R01665.
- H2O + dCDP ⇌ H(+) + dCMP(2-) + phosphate in the intracellular. dCDP nucleotidohydrolase (EC 3.6.1.12, 3.6.1.15, 3.6.1.19, 3.6.1.6, 3.6.1.9), encoded by cmk. KEGG R01667.
- diphosphate(3-) + DNA ⇌ dTTP(3-) + DNA in the intracellular. deoxythymidine triphosphate:DNA deoxynucleotidyltransferase (DNA-directed) (EC 2.7.7.7), encoded by A1G_RS01100 or holA or dnaN or dnaQ or polA or dnaE or dnaX or A1G_RS06565. KEGG R00378.
- H(+) + dTDP + ATP ⇌ dTTP(3-) + ADP in the intracellular. ATP:dTDP phosphotransferase (EC 2.7.4.6), encoded by ndk. KEGG R02093.
- H(+) + H2O + CTP(3-) ⇌ UTP (3-) + NH4(+) in the intracellular. CTP aminohydrolase (EC 3.5.4.13), encoded by dcd. KEGG R00568.
- 2 H(+) + CTP(3-) + ADP + phosphate ⇌ UTP (3-) + NH4(+) + ATP in the intracellular. UTP:ammonia ligase (ADP-forming) (EC 6.3.4.2), encoded by A1G_RS02675. KEGG R00571.
- 2 H(+) + CTP(3-) + ADP + L-glutamate + phosphate ⇌ UTP (3-) + H2O + ATP + L-glutamine zwitterion in the intracellular. UTP:L-glutamine amido-ligase (ADP-forming) (EC 6.3.4.2), encoded by A1G_RS02675. KEGG R00573.
- H(+) + CDP + ATP ⇌ CTP(3-) + ADP in the intracellular. ATP:CDP phosphotransferase (EC 2.7.4.3, 2.7.4.6), encoded by ndk. KEGG R00570.
- CDP + ADP ⇌ ATP + CMP in the intracellular. ATP:CMP phosphotransferase (EC 2.7.4.14, 2.7.4.25, 2.7.4.3), encoded by cmk. KEGG R00512.

Genes: A1G_RS03330, A1G_RS03340, pyrH, cmk, thyX, pnp, rpoB, rpoC, rpoZ, A1G_RS04860, ndk, dcd, A1G_RS02675, trxB, A1G_RS03260, A1G_RS01100, holA, dnaN, dnaQ, polA, dnaE, dnaX, A1G_RS06565, dut, tmk

Subsystem: Pyrimidine metabolism